Pathway: Peroxisome - Mycobacterium orygis
KEGG pathway mory04146
Organism: Mycobacterium orygis (Prokaryotes > Bacteria > Actinomycetota > Mycobacterium)
Projected from a reference pathway through KEGG orthologs, so not all of it need apply to this organism.
Only part of this genome's gene assignments is listed here.
Class: Cellular Processes > Transport and catabolism

Genes
* MO_000073: NADP-dependent isocitrate dehydrogenase [K00031; EC 1.1.1.42]
* MO_003489: NADP-dependent isocitrate dehydrogenase [K00031; EC 1.1.1.42]
* MO_002005: D-amino-acid oxidase [K00273; EC 1.4.3.3]
* far (MO_000915): alpha-methylacyl-CoA racemase [K01796; EC 5.1.99.4]
* mcr (MO_001228): alpha-methylacyl-CoA racemase [K01796; EC 5.1.99.4]
* nudC (MO_003341): NAD+ diphosphatase [K03426; EC 3.6.1.22]
* MO_004003: superoxide dismutase, Fe-Mn family [K04564; EC 1.15.1.1]
* MO_000457: superoxide dismutase, Cu-Zn family [K04565; EC 1.15.1.1]
